A KEGG organism pathway
Organism: Methanolobus zinderi (Prokaryotes > Archaea > Methanobacteriota > Methanolobus)
Projected from a reference pathway through KEGG orthologs, so not all of it need apply to this organism.

Reaction sequence 1 (genes listed for only part of it):
Step 1: D-Glucose 1-phosphate => dTDP-glucose. dTTP + D-Glucose 1-phosphate <=> Diphosphate + dTDP-glucose (R02328, EC 2.7.7.24). Catalysed by glucose-1-phosphate thymidylyltransferase: HWN40_09275, HWN40_10505; UDP-N-acetylglucosamine diphosphorylase / glucose-1-phosphate thymidylyltransferase / UDP-N-acetylgalactosamine diphosphorylase / glucosamine-1-phosphate N-acetyltransferase / galactosamine-1-phosphate N-acetyltransferase: HWN40_09290.
Step 2: dTDP-glucose => dTDP-4-oxo-6-deoxy-D-glucose. dTDP-glucose <=> dTDP-4-oxo-6-deoxy-D-glucose + H2O (R06513, EC 4.2.1.46). Catalysed by dTDP-glucose 4,6-dehydratase: HWN40_10510.
Step 3: dTDP-4-oxo-6-deoxy-D-glucose => dTDP-4-dehydro-beta-L-rhamnose. Reaction R06514. No gene is listed for this step.
Step 4: dTDP-4-dehydro-beta-L-rhamnose => dTDP-L-rhamnose. Reaction R02777. No gene is listed for this step.

Further reactions:
  D-Glucose 1-phosphate <=> D-Glucose 6-phosphate (R08639, EC 5.4.2.2). Catalysed by phosphomannomutase / phosphoglucomutase: glmM (HWN40_12185).
  D-Glucose 6-phosphate <=> 1D-myo-Inositol 3-phosphate (R07324, EC 5.5.1.4). Catalysed by myo-inositol-1-phosphate synthase: HWN40_11925.
  1D-myo-Inositol 3-phosphate => myo-Inositol. 1D-myo-Inositol 3-phosphate + H2O <=> myo-Inositol + Orthophosphate (R01187, EC 3.1.3.25). Catalysed by myo-inositol-1(or 4)-monophosphatase: HWN40_08195.

Compounds on the reference map, across all species:
D-Glucose; D-Glucose 6-phosphate; D-Glucose 1-phosphate; myo-Inositol; Streptomycin; dTDP-4-dehydro-beta-L-rhamnose; 2,4,6/3,5-Pentahydroxycyclohexanone; dTDP-glucose; Streptidine 6-phosphate; Streptomycin 6-phosphate; 1-Amino-1-deoxy-scyllo-inositol; Dihydrostreptomycin 6-phosphate; 1-Amino-1-deoxy-scyllo-inositol 4-phosphate; 1-Guanidino-1-deoxy-scyllo-inositol 4-phosphate; 1D-1-Guanidino-3-amino-1,3-dideoxy-scyllo-inositol; dTDP-L-rhamnose; dTDP-L-dihydrostreptose; 1D-myo-Inositol 3-phosphate; 1-Guanidino-1-deoxy-scyllo-inositol; 1D-1-Guanidino-1-deoxy-3-dehydro-scyllo-inositol; O-(1->4)-alpha-L-Dihydrostreptosyl-streptidine 6-phosphate; NDP-N-methyl-L-glucosamine; N1-Amidinostreptamine 6-phosphate; dTDP-4-oxo-6-deoxy-D-glucose

Name of this pathway: Streptomycin biosynthesis - Methanolobus zinderi
KEGG pathway mzi00521
Class: Metabolism > Biosynthesis of other secondary metabolites

Streptomycin is an aminocyclitol-aminoglycoside antibiotic produced by Streptomyces griseus. Streptomycin consists of aminocyclitol (streptidine), 6-deoxyhexose (streptose), and N-methyl-L-glucosamine moieties, which are formed by independent biosynthetic pathways. All of the moieties are derived from D-glucose. The streptidine moiety is synthesized via myo-inositol, which is then oxidized at C-1 and transaminated to give scyllo-inosamine. After phosphorylation, the compound is transamidinated by arginine. The same procedure is repeated at the C-3 position. The streptose moiety is made from D-glucose via a dTDP-glucose pathway. The exact biosynthetic route for the N-methyl-L-glucosamine moiety is unknown, though the biosynthetic gene cluster have been proposed.

Related pathways:
  Polyketide sugar unit biosynthesis
